Protein homeostasis > autophagy > phagophore expansion > ATG8-phosphatidylethanolamine conjugation system
Medicago truncatula, MapMan bin assignment (PLAZA 5.0)

Identifier: 19.3.3.4
Parent bin: Protein homeostasis > autophagy > phagophore expansion
Child terms with annotated genes: Protein homeostasis > autophagy > phagophore expansion > ATG8-phosphatidylethanolamine conjugation system > ubiquitin-fold protein (ATG8) (8); Protein homeostasis > autophagy > phagophore expansion > ATG8-phosphatidylethanolamine conjugation system > ATG8-maturation peptidase (ATG4) (1); Protein homeostasis > autophagy > phagophore expansion > ATG8-phosphatidylethanolamine conjugation system > ATG8-conjugation E2 protein (ATG3) (1)

Protein homeostasis > autophagy > phagophore expansion > ATG8-phosphatidylethanolamine conjugation system > ubiquitin-fold protein (ATG8) (8):
Medtr1g086310, Medtr2g023430, Medtr2g088230, Medtr4g037225, Medtr4g048510, Medtr4g101090, Medtr4g123760, Medtr7g096540

Protein homeostasis > autophagy > phagophore expansion > ATG8-phosphatidylethanolamine conjugation system > ATG8-maturation peptidase (ATG4) (1):
Medtr7g081230

Protein homeostasis > autophagy > phagophore expansion > ATG8-phosphatidylethanolamine conjugation system > ATG8-conjugation E2 protein (ATG3) (1):
- Medtr4g036265
